Organism: Nannospalax galili. Proteins placed by automatic annotation (unreviewed entries).

Sub-pathway: phosphatidylcholine from phosphocholine
Step 1 of 2: choline-phosphate cytidylyltransferase (EC 2.7.7.15). Genes: Pcyt1a (A0A8C6QGC8), Pcyt1b (A0A8C6R833)
  phosphocholine + CTP + H(+) = CDP-choline + diphosphate [RHEA:18997]

Not placed at a step:
Member: phosphatidylethanolamine N-methyltransferase (EC 2.1.1.17); phosphatidyl-N-methylethanolamine N-methyltransferase (EC 2.1.1.71). Genes: Pemt (A0A8C6W3K0)
  a 1,2-diacyl-sn-glycero-3-phosphoethanolamine + S-adenosyl-L-methionine = a 1,2-diacyl-sn-glycero-3-phospho-N-methylethanolamine + S-adenosyl-L-homocysteine + H(+) [RHEA:11164]
  a 1,2-diacyl-sn-glycero-3-phospho-N-methylethanolamine + S-adenosyl-L-methionine = a 1,2-diacyl-sn-glycero-3-phospho-N,N-dimethylethanolamine + S-adenosyl-L-homocysteine + H(+) [RHEA:32735]
  a 1,2-diacyl-sn-glycero-3-phospho-N,N-dimethylethanolamine + S-adenosyl-L-methionine = a 1,2-diacyl-sn-glycero-3-phosphocholine + S-adenosyl-L-homocysteine + H(+) [RHEA:32739]
  1,2-di-(9Z-octadecenoyl)-sn-glycero-3-phospho-N,N-dimethylethanolamine + S-adenosyl-L-methionine = 1,2-di-(9Z-octadecenoyl)-sn-glycero-3-phosphocholine + S-adenosyl-L-homocysteine + H(+) [RHEA:70623]
  1-hexadecanoyl-2-(4Z,7Z,10Z,13Z,16Z,19Z-docosahexaenoyl)-sn-glycero-3-phospho-N,N-dimethylethanolamine + S-adenosyl-L-methionine = 1-hexadecanoyl-2-(4Z,7Z,10Z,13Z,16Z,19Z-docosahexaenoyl)-sn-glycero-3-phosphocholine + S-adenosyl-L-homocysteine + H(+) [RHEA:70771]
  1,2-di-(9Z,12Z,15Z-octadecatrienoyl)-sn-glycero-3-phosphoethanolamine + S-adenosyl-L-methionine = 1,2-di-(9Z,12Z,15Z-octadecatrienoyl)-sn-glycero-3-phospho-N-methylethanolamine + S-adenosyl-L-homocysteine + H(+) [RHEA:70751]
  1-hexadecanoyl-2-(4Z,7Z,10Z,13Z,16Z,19Z-docosahexaenoyl)-sn-glycero-3-phosphoethanolamine + S-adenosyl-L-methionine = 1-hexadecanoyl-2-(4Z,7Z,10Z,13Z,16Z,19Z-docosahexaenoyl)-sn-glycero-3-phospho-N-methylethanolamine + S-adenosyl-L-homocysteine + H(+) [RHEA:70763]
  1,2-di-(9Z,12Z,15Z-octadecatrienoyl)-sn-glycero-3-phospho-N-methylethanolamine + S-adenosyl-L-methionine = 1,2-di-(9Z,12Z,15Z-octadecatrienoyl)-sn-glycero-3-phospho-N,N-dimethylethanolamine + S-adenosyl-L-homocysteine + H(+) [RHEA:70755]
  1,2-di-(9Z-octadecenoyl)-sn-glycero-3-phospho-N-methylethanolamine + S-adenosyl-L-methionine = 1,2-di-(9Z-octadecenoyl)-sn-glycero-3-phospho-N,N-dimethylethanolamine + S-adenosyl-L-homocysteine + H(+) [RHEA:46112]
  1,2-di-(9Z,12Z-octadecadienoyl)-sn-glycero-3-phosphoethanolamine + S-adenosyl-L-methionine = 1,2-di-(9Z,12Z-octadecadienoyl)-sn-glycero-3-phospho-N-methylethanolamine + S-adenosyl-L-homocysteine + H(+) [RHEA:70739]
  1,2-di-(9Z,12Z-octadecadienoyl)-sn-glycero-3-phospho-N,N-dimethylethanolamine + S-adenosyl-L-methionine = 1,2-di-(9Z,12Z-octadecadienoyl)-sn-glycero-3-phosphocholine + S-adenosyl-L-homocysteine + H(+) [RHEA:70747]
  1-hexadecanoyl-2-(4Z,7Z,10Z,13Z,16Z,19Z-docosahexaenoyl)-sn-glycero-3-phospho-N-methylethanolamine + S-adenosyl-L-methionine = 1-hexadecanoyl-2-(4Z,7Z,10Z,13Z,16Z,19Z-docosahexaenoyl)-sn-glycero-3-phospho-N,N-dimethylethanolamine + S-adenosyl-L-homocysteine + H(+) [RHEA:70767]
  1,2-di-(9Z-octadecenoyl)-sn-glycero-3-phosphoethanolamine + S-adenosyl-L-methionine = 1,2-di-(9Z-octadecenoyl)-sn-glycero-3-phospho-N-methylethanolamine + S-adenosyl-L-homocysteine + H(+) [RHEA:70619]
  1,2-di-(9Z,12Z,15Z-octadecatrienoyl)-sn-glycero-3-phospho-N,N-dimethylethanolamine + S-adenosyl-L-methionine = 1,2-di-(9Z,12Z,15Z-octadecatrienoyl)-sn-glycero-3-phosphocholine + S-adenosyl-L-homocysteine + H(+) [RHEA:70759]
  1,2-di-(9Z,12Z-octadecadienoyl)-sn-glycero-3-phospho-N-methylethanolamine + S-adenosyl-L-methionine = 1,2-di-(9Z,12Z-octadecadienoyl)-sn-glycero-3-phospho-N,N-dimethylethanolamine + S-adenosyl-L-homocysteine + H(+) [RHEA:70743]
Other members. Genes: Pemt (A0A8C6QL41)

Pathway: phosphatidylcholine biosynthesis (phospholipid metabolism) in Nannospalax galili.
